A KEGG organism pathway
Organism: Chlamydotis macqueenii (Macqueen's bustard) (Eukaryotes > Animals > Birds > other Neoaves)
Genes are placed on KEGG's reference pathway by orthology. The organism may not use every step.

## Interactions and regulation (reference wiring, genes placed by orthology)
  Key: -> activation, -| inhibition, => induced expression, =| repressed expression, --- binding, -+- dissociation, ..> indirect effect, -/- lost interaction, ... state change.
  SORBS1 --- FLOT2
  RAPGEF1 --- CBL/CBLB
  RAPGEF1 -> RHOQ
  CRK/CRKL -> RHOQ
  EXOC7 --- RHOQ
  SOCS1/SOCS2/SOCS4 -| INSR (dephosphorylation)
  INSR -> SH2B2; CBL/CBLB; SHC3/SHC4; IRS4 (phosphorylation)
  SH2B2 -> CBL/CBLB (inhibition)
  IRS4 -> GRB2; PIK3CA group (PIK3CA, PIK3CB, PIK3CD, PIK3R3, PIK3R1)
  PIK3CA group -> PRKCZ/PRKCI; PDPK1 via Phosphatidylinositol-3,4,5-trisphosphate
  PDPK1 -> AKT3/AKT1; RPS6KB1 (phosphorylation)
  PDPK1 -> PRKCZ/PRKCI (phosphorylation)
  AKT3/AKT1 -| FOXO1; TSC2 (phosphorylation)
  AKT3/AKT1 ..> PPP1CC group (PPP1CC, PPP1CB, PPP1R3A, PPP1R3D, PPP1R3B, PPP1R3C, 104477419 [PPP1R3])
  FOXO1 -+- PPARGC1A
  FOXO1 => G6PC2; FBP2/FBP1; PCK1
  PPP1CC group -| PHKG1 group (PHKG1, CALML4, CALM1, CALM2, PHKA2, PHKA1, 104477738 [CALM]) (dephosphorylation)
  PPP1CC group -> GYS2 (dephosphorylation)
  GYS2 -> Starch
  PHKG1 group -> PYGB (phosphorylation)
  PYGB -| Starch
  RPS6KB1 -> RPS6
  GRB2 -> SOS2
  SOS2 -> HRAS/KRAS/NRAS
  HRAS/KRAS/NRAS -> BRAF/RAF1
  BRAF/RAF1 -> MAP2K1/MAP2K2 (phosphorylation)
  MAP2K1/MAP2K2 -> MAPK1 (phosphorylation)
  MAPK1 -> MKNK1 (phosphorylation)
  MKNK1 -> EIF4E/EIF4E2/EIF4E1B (phosphorylation)
  SHC3/SHC4 -> GRB2
  PTPN1 -| INSR; IRS4 (dephosphorylation)
  INS -> INSR
  MAPK10/MAPK8/MAPK9 -| IRS4 (phosphorylation)
  IKBKB -| IRS4 (phosphorylation)
  PTPRF -| INSR; IRS4 (dephosphorylation)
  PTPRF ..> SHC3/SHC4
  the complex of TSC2 + TSC1 -| RHEB
  3',5'-Cyclic AMP -> PRKACB group (PRKACB, PRKAR2A, PRKAR1A, PRKAR2B)
  EIF4EBP1 -| EIF4E/EIF4E2/EIF4E1B

## Genes
  PRKAG1 (104473531): 5'-AMP-activated protein kinase subunit gamma-1 [K07200]
  PRKCZ (104473741): protein kinase C zeta type [K18952; EC 2.7.11.13]
  HK1 (104474054): hexokinase-1 [K00844; EC 2.7.1.1]
  SHC3 (104474491): SHC-transforming protein 3 [K17448]
  PRKACB (104474549): cAMP-dependent protein kinase catalytic subunit beta [K04345; EC 2.7.11.11]
  EIF4E (104474658): eukaryotic translation initiation factor 4E [K03259]
  KRAS (104475393): GTPase KRas isoform X1 [K07827]
  SOCS1 (104475493): suppressor of cytokine signaling 1 [K04694]
  MKNK1 (104475729): MAP kinase-interacting serine/threonine-protein kinase 1 [K04372; EC 2.7.11.1]
  PPP1R3A (104475821): protein phosphatase 1 regulatory subunit 3A [K07189]
  PRKAA2 (104475863): 5'-AMP-activated protein kinase catalytic subunit alpha-2 [K07198; EC 2.7.11.31]
  CRK (104475944): LOW QUALITY PROTEIN: adapter molecule crk-like [K04438]
  PRKAB2 (104476167): 5'-AMP-activated protein kinase subunit beta-2 [K07199]
  PTPRF (104476492): receptor-type tyrosine-protein phosphatase F [K05695; EC 3.1.3.48]
  PYGB (104476502): glycogen phosphorylase, brain form [K00688; EC 2.4.1.1]
  MAPK10 (104476736): mitogen-activated protein kinase 10 [K04440; EC 2.7.11.24]
  PPARGC1A (104476854): peroxisome proliferator-activated receptor gamma coactivator 1-alpha [K07202]
  RHOQ (104476874): rho-related GTP-binding protein RhoQ [K07194]
  RAF1 (104477214): RAF proto-oncogene serine/threonine-protein kinase isoform X1 [K04366; EC 2.7.11.1]
  EXOC7 (104477275): LOW QUALITY PROTEIN: exocyst complex component 7 [K07195]
  104477419: LOW QUALITY PROTEIN: protein phosphatase 1 regulatory subunit 3C-B-like [K07189]
  SOCS4 (104477539): suppressor of cytokine signaling 4 [K04697]
  FLOT2 (104477560): flotillin-2 isoform X1 [K07192]
  104477738: calmodulin, striated muscle [K02183]
  FOXO1 (104477774): LOW QUALITY PROTEIN: forkhead box protein O1 [K07201]
  CBL (104478039): LOW QUALITY PROTEIN: E3 ubiquitin-protein ligase CBL-like [K04707; EC 2.3.2.27]
  TSC2 (104478259): LOW QUALITY PROTEIN: tuberin [K07207]
  PRKCI (104478286): protein kinase C iota type [K06069; EC 2.7.11.13]
  PIK3R3 (104478394): phosphatidylinositol 3-kinase regulatory subunit gamma [K02649]
  GRB2 (104478493): growth factor receptor-bound protein 2 [K04364]
  INSR (104478591): LOW QUALITY PROTEIN: insulin receptor-like [K04527; EC 2.7.10.1]
  PIK3CA (104478657): phosphatidylinositol 4,5-bisphosphate 3-kinase catalytic subunit alpha isoform [K00922; EC 2.7.1.153]
  HKDC1 (104478710): putative hexokinase HKDC1 [K00844; EC 2.7.1.1]
  PHKA2 (104478776): phosphorylase b kinase regulatory subunit alpha, liver isoform [K07190]
  PPP1R3D (104478803): protein phosphatase 1 regulatory subunit 3D-like [K07189]
  PIK3R1 (104478819): phosphatidylinositol 3-kinase regulatory subunit alpha isoform X1 [K02649]
  PHKA1 (104478847): phosphorylase b kinase regulatory subunit alpha, skeletal muscle isoform [K07190]
  GYS2 (104479030): glycogen [starch] synthase, liver isoform X1 [K00693; EC 2.4.1.11]
  BRAF (104479333): serine/threonine-protein kinase B-raf [K04365; EC 2.7.11.1]
  TSC1 (104479773): hamartin isoform X1 [K07206]
  SORBS1 (104479785): sorbin and SH3 domain-containing protein 1 [K06086]
  MAP2K2 (104480033): dual specificity mitogen-activated protein kinase kinase 2 [K04369; EC 2.7.12.2]
  CRKL (104480072): crk-like protein [K04438]
  NRAS (104480086): GTPase NRas [K07828]
  PTPN1 (104480485): tyrosine-protein phosphatase non-receptor type 1 [K05696; EC 3.1.3.48]
  PRKAB1 (104480518): 5'-AMP-activated protein kinase subunit beta-1 isoform X1 [K07199]
  RPS6 (104480552): LOW QUALITY PROTEIN: 40S ribosomal protein S6 [K02991]
  PDPK1 (104480561): 3-phosphoinositide-dependent protein kinase 1 [K06276; EC 2.7.11.1]
  CALML4 (104480571): calmodulin-like protein 4 [K02183]
  PCK1 (104480931): phosphoenolpyruvate carboxykinase, cytosolic [GTP] isoform X1 [K01596; EC 4.1.1.32]
  EIF4E2 (104481268): eukaryotic translation initiation factor 4E type 2 [K03259]
  SH2B2 (104481339): LOW QUALITY PROTEIN: SH2B adapter protein 2-like [K07193]
  FBP2 (104481366): fructose-1,6-bisphosphatase isozyme 2 [K03841; EC 3.1.3.11]
  FBP1 (104481368): fructose-1,6-bisphosphatase 1 [K03841; EC 3.1.3.11]
  CBLB (104481542): E3 ubiquitin-protein ligase CBL-B [K22517; EC 2.3.2.27]
  AKT3 (104481650): RAC-gamma serine/threonine-protein kinase isoform X1 [K04456; EC 2.7.11.1]
  SOS2 (104481790): son of sevenless homolog 2 [K03099]
  RHEB (104481929): GTP-binding protein Rheb [K07208]
  PPP1R3B (104482038): protein phosphatase 1 regulatory subunit 3B [K07189]
  MAPK8 (104482156): mitogen-activated protein kinase 8 isoform X1 [K04440; EC 2.7.11.24]
  PPP1CC (104482198): LOW QUALITY PROTEIN: serine/threonine-protein phosphatase PP1-gamma catalytic subunit-like [K06269; EC 3.1.3.16]
  PPP1R3C (104482536): protein phosphatase 1 regulatory subunit 3C [K07189]
  PIK3CB (104482796): phosphatidylinositol 4,5-bisphosphate 3-kinase catalytic subunit beta isoform [K00922; EC 2.7.1.153]
  PRKAR2A (104483295): cAMP-dependent protein kinase type II-alpha regulatory subunit [K04739]
  SOCS2 (104483457): suppressor of cytokine signaling 2 [K04695]
  MAPK9 (104483661): mitogen-activated protein kinase 9 isoform X1 [K04440; EC 2.7.11.24]
  CALM1 (104483888): LOW QUALITY PROTEIN: calmodulin-A-like [K02183]
  PRKAR1A (104483899): cAMP-dependent protein kinase type I-alpha regulatory subunit [K04739]
  RPS6KB1 (104484380): ribosomal protein S6 kinase beta-1 isoform X1 [K04688; EC 2.7.11.1]
  PRKAA1 (104484403): 5'-AMP-activated protein kinase catalytic subunit alpha-1 [K07198; EC 2.7.11.31]
  MAP2K1 (104484433): dual specificity mitogen-activated protein kinase kinase 1 [K04368; EC 2.7.12.2]
  INS (104484558): insulin [K04526]
  IKBKB (104484702): inhibitor of nuclear factor kappa-B kinase subunit beta [K07209; EC 2.7.11.10]
  PPP1CB (104484801): serine/threonine-protein phosphatase PP1-beta catalytic subunit [K06269; EC 3.1.3.16]
  IRS4 (104485024): insulin receptor substrate 2-B-like [K07187]
  AKT1 (104485389): RAC-alpha serine/threonine-protein kinase [K04456; EC 2.7.11.1]
  PRKAG3 (104485561): 5'-AMP-activated protein kinase subunit gamma-3-like [K07200]
  CALM2 (104485976): calmodulin [K02183]
  EIF4EBP1 (104486009): eukaryotic translation initiation factor 4E-binding protein 1 [K07205]
  PRKAR2B (104486333): cAMP-dependent protein kinase type II-beta regulatory subunit-like [K04739]
  PHKG1 (104486423): phosphorylase b kinase gamma catalytic chain, skeletal muscle/heart isoform isoform X1 [K00871; EC 2.7.11.19]
  MAPK1 (104486553): mitogen-activated protein kinase 1 [K04371; EC 2.7.11.24]
  RAPGEF1 (104486590): rap guanine nucleotide exchange factor 1 [K06277]
  EIF4E1B (104487008): eukaryotic translation initiation factor 4E-like [K03259]
  PIK3CD (104487224): LOW QUALITY PROTEIN: phosphatidylinositol 4,5-bisphosphate 3-kinase catalytic subunit delta isoform [K00922; EC 2.7.1.153]
  HRAS (104487373): GTPase HRas [K02833]
  SHC4 (104487484): SHC-transforming protein 4 [K17449]
  G6PC2 (104487644): glucose-6-phosphatase 2 isoform X1 [K01084; EC 3.1.3.9]

## Compounds on the reference map, across all species
D-Glucose; Starch; 3',5'-Cyclic AMP; Phosphatidylinositol-3,4,5-trisphosphate

Name of this pathway: Insulin signaling pathway - Chlamydotis macqueenii (Macqueen's bustard)
KEGG pathway cmac04910
Class: Organismal Systems > Endocrine system

Insulin binding to its receptor results in the tyrosine phosphorylation of insulin receptor substrates (IRS) by the insulin receptor tyrosine kinase (INSR). This allows association of IRSs with the regulatory subunit of phosphoinositide 3-kinase (PI3K). PI3K activates 3-phosphoinositide-dependent protein kinase 1 (PDK1), which activates Akt, a serine kinase. Akt in turn deactivates glycogen synthase kinase 3 (GSK-3), leading to activation of glycogen synthase (GYS) and thus glycogen synthesis. Activation of Akt also results in the translocation of GLUT4 vesicles from their intracellular pool to the plasma membrane, where they allow uptake of glucose into the cell. Akt also leads to mTOR-mediated activation of protein synthesis by eIF4 and p70S6K. The translocation of GLUT4 protein is also elicited through the CAP/Cbl/TC10 pathway, once Cbl is phosphorylated by INSR. Other signal transduction proteins interact with IRS including GRB2. GRB2 is part of the cascade including SOS, RAS, RAF and MEK that leads to activation of mitogen-activated protein kinase (MAPK) and mitogenic responses in the form of gene transcription. SHC is another substrate of INSR. When tyrosine phosphorylated, SHC associates with GRB2 and can thus activate the RAS/MAPK pathway independently of IRS-1.

## Related pathways
  Glycolysis / Gluconeogenesis; Fatty acid biosynthesis; Starch and sucrose metabolism; MAPK signaling pathway; Phosphatidylinositol signaling system; Apoptosis
